Lipoprotein biosynthesis (signal peptide cleavage) in Pseudoduganella rivuli

Class: Protein modification. Proteins placed by automatic annotation (unreviewed entries).

Other members. Genes: lspA (GJ700_06470, A0A7X2IKT3)
